Pathway: Fatty acid biosynthesis - Flammeovirga sp. MY04
KEGG pathway flm00061
Organism: Flammeovirga sp. MY04 (Prokaryotes > Bacteria > Bacteroidota > Flammeovirga)
The steps and any description are KEGG's general ones. This genome's genes are matched to them by orthology.
Class: Metabolism > Lipid metabolism

[Fatty acid biosynthesis, elongation (module M00083, complete in this genome)]
1) Acetyl-[acyl-carrier protein] + Malonyl-[acyl-carrier protein] => Acetoacetyl-[acp]. Acetyl-[acyl-carrier protein] + Malonyl-[acyl-carrier protein] <=> Acetoacetyl-[acp] + CO2 + Acyl-carrier protein (R04355, EC 2.3.1.179). Catalysed by 3-oxoacyl-[acyl-carrier-protein] synthase II: fabF (MY04_2263).
2) Acetoacetyl-[acp] <=> (3R)-3-Hydroxybutanoyl-[acyl-carrier protein]. (3R)-3-Hydroxybutanoyl-[acyl-carrier protein] + NADP+ <=> Acetoacetyl-[acp] + NADPH + H+ (R04533, EC 1.1.1.100). Catalysed by 3-oxoacyl-[acyl-carrier protein] reductase: MY04_1873, MY04_2545, fabG (MY04_3795), fabG (MY04_5304).
3) (3R)-3-Hydroxybutanoyl-[acyl-carrier protein] <=> But-2-enoyl-[acyl-carrier protein]. (3R)-3-Hydroxybutanoyl-[acyl-carrier protein] <=> But-2-enoyl-[acyl-carrier protein] + H2O (R04428, EC 4.2.1.59). Catalysed by UDP-3-O-[3-hydroxymyristoyl] N-acetylglucosamine deacetylase / 3-hydroxyacyl-[acyl-carrier-protein] dehydratase: MY04_3731.
4) But-2-enoyl-[acyl-carrier protein] <=> Butyryl-[acp]. Butyryl-[acp] + NAD+ <=> But-2-enoyl-[acyl-carrier protein] + NADH + H+ (R04429, EC 1.3.1.9). Catalysed by enoyl-[acyl-carrier protein] reductase / trans-2-enoyl-CoA reductase (NAD+): MY04_3863; enoyl-[acyl-carrier protein] reductase II: MY04_0721.
5) Butyryl-[acp] + Malonyl-[acyl-carrier protein] => 3-Oxohexanoyl-[acp]. Butyryl-[acp] + Malonyl-[acyl-carrier protein] <=> 3-Oxohexanoyl-[acp] + CO2 + Acyl-carrier protein (R04952, EC 2.3.1.179). Catalysed by 3-oxoacyl-[acyl-carrier-protein] synthase II: fabF.
6) 3-Oxohexanoyl-[acp] <=> (3R)-3-Hydroxyhexanoyl-[acyl-carrier protein]. (3R)-3-Hydroxyhexanoyl-[acyl-carrier protein] + NADP+ <=> 3-Oxohexanoyl-[acp] + NADPH + H+ (R04953, EC 1.1.1.100). Catalysed by 3-oxoacyl-[acyl-carrier protein] reductase: MY04_1873, MY04_2545, fabG.
7) (3R)-3-Hydroxyhexanoyl-[acyl-carrier protein] <=> trans-Hex-2-enoyl-[acp]. (3R)-3-Hydroxyhexanoyl-[acyl-carrier protein] <=> trans-Hex-2-enoyl-[acp] + H2O (R04954, EC 4.2.1.59). Catalysed by UDP-3-O-[3-hydroxymyristoyl] N-acetylglucosamine deacetylase / 3-hydroxyacyl-[acyl-carrier-protein] dehydratase: MY04_3731.
8) trans-Hex-2-enoyl-[acp] <=> Hexanoyl-[acp]. Hexanoyl-[acp] + NAD+ <=> trans-Hex-2-enoyl-[acp] + NADH + H+ (R04955, EC 1.3.1.9). Catalysed by enoyl-[acyl-carrier protein] reductase / trans-2-enoyl-CoA reductase (NAD+): MY04_3863; enoyl-[acyl-carrier protein] reductase II: MY04_0721.
9) Hexanoyl-[acp] + Malonyl-[acyl-carrier protein] => 3-Oxooctanoyl-[acp]. Hexanoyl-[acp] + Malonyl-[acyl-carrier protein] <=> 3-Oxooctanoyl-[acp] + CO2 + Acyl-carrier protein (R04957, EC 2.3.1.179). Catalysed by 3-oxoacyl-[acyl-carrier-protein] synthase II: fabF.
10) 3-Oxooctanoyl-[acp] <=> (3R)-3-Hydroxyoctanoyl-[acyl-carrier protein]. (3R)-3-Hydroxyoctanoyl-[acyl-carrier protein] + NADP+ <=> 3-Oxooctanoyl-[acp] + NADPH + H+ (R04536, EC 1.1.1.100). Catalysed by 3-oxoacyl-[acyl-carrier protein] reductase: MY04_1873, MY04_2545, fabG.
11) (3R)-3-Hydroxyoctanoyl-[acyl-carrier protein] <=> trans-Oct-2-enoyl-[acp]. (3R)-3-Hydroxyoctanoyl-[acyl-carrier protein] <=> trans-Oct-2-enoyl-[acp] + H2O (R04537, EC 4.2.1.59). Catalysed by UDP-3-O-[3-hydroxymyristoyl] N-acetylglucosamine deacetylase / 3-hydroxyacyl-[acyl-carrier-protein] dehydratase: MY04_3731.
12) trans-Oct-2-enoyl-[acp] <=> Octanoyl-[acp]. Octanoyl-[acp] + NAD+ <=> trans-Oct-2-enoyl-[acp] + NADH + H+ (R04958, EC 1.3.1.9). Catalysed by enoyl-[acyl-carrier protein] reductase / trans-2-enoyl-CoA reductase (NAD+): MY04_3863; enoyl-[acyl-carrier protein] reductase II: MY04_0721.
13) Octanoyl-[acp] + Malonyl-[acyl-carrier protein] => 3-Oxodecanoyl-[acp]. Octanoyl-[acp] + Malonyl-[acyl-carrier protein] <=> 3-Oxodecanoyl-[acp] + CO2 + Acyl-carrier protein (R04960, EC 2.3.1.179). Catalysed by 3-oxoacyl-[acyl-carrier-protein] synthase II: fabF.
14) 3-Oxodecanoyl-[acp] <=> (3R)-3-Hydroxydecanoyl-[acyl-carrier protein]. (3R)-3-Hydroxydecanoyl-[acyl-carrier protein] + NADP+ <=> 3-Oxodecanoyl-[acp] + NADPH (R04534, EC 1.1.1.100). Catalysed by 3-oxoacyl-[acyl-carrier protein] reductase: MY04_1873, MY04_2545, fabG.
15) (3R)-3-Hydroxydecanoyl-[acyl-carrier protein] <=> trans-Dec-2-enoyl-[acp]. (3R)-3-Hydroxydecanoyl-[acyl-carrier protein] <=> trans-Dec-2-enoyl-[acp] + H2O (R04535, EC 4.2.1.59). Catalysed by UDP-3-O-[3-hydroxymyristoyl] N-acetylglucosamine deacetylase / 3-hydroxyacyl-[acyl-carrier-protein] dehydratase: MY04_3731.
16) trans-Dec-2-enoyl-[acp] <=> Decanoyl-[acp]. Decanoyl-[acp] + NAD+ <=> trans-Dec-2-enoyl-[acp] + NADH + H+ (R04961, EC 1.3.1.9). Catalysed by enoyl-[acyl-carrier protein] reductase / trans-2-enoyl-CoA reductase (NAD+): MY04_3863; enoyl-[acyl-carrier protein] reductase II: MY04_0721.
17) Decanoyl-[acp] + Malonyl-[acyl-carrier protein] => 3-Oxododecanoyl-[acp]. Decanoyl-[acp] + Malonyl-[acyl-carrier protein] <=> 3-Oxododecanoyl-[acp] + CO2 + Acyl-carrier protein (R04963, EC 2.3.1.179). Catalysed by 3-oxoacyl-[acyl-carrier-protein] synthase II: fabF.
18) 3-Oxododecanoyl-[acp] <=> (3R)-3-Hydroxydodecanoyl-[acyl-carrier protein]. (3R)-3-Hydroxydodecanoyl-[acyl-carrier protein] + NADP+ <=> 3-Oxododecanoyl-[acp] + NADPH + H+ (R04964, EC 1.1.1.100). Catalysed by 3-oxoacyl-[acyl-carrier protein] reductase: MY04_1873, MY04_2545, fabG.
19) (3R)-3-Hydroxydodecanoyl-[acyl-carrier protein] <=> trans-Dodec-2-enoyl-[acp]. (3R)-3-Hydroxydodecanoyl-[acyl-carrier protein] <=> trans-Dodec-2-enoyl-[acp] + H2O (R04965, EC 4.2.1.59). Catalysed by UDP-3-O-[3-hydroxymyristoyl] N-acetylglucosamine deacetylase / 3-hydroxyacyl-[acyl-carrier-protein] dehydratase: MY04_3731.
20) trans-Dodec-2-enoyl-[acp] <=> Dodecanoyl-[acyl-carrier protein]. Dodecanoyl-[acyl-carrier protein] + NAD+ <=> trans-Dodec-2-enoyl-[acp] + NADH + H+ (R04724, EC 1.3.1.9). Catalysed by enoyl-[acyl-carrier protein] reductase / trans-2-enoyl-CoA reductase (NAD+): MY04_3863; enoyl-[acyl-carrier protein] reductase II: MY04_0721.
21) Dodecanoyl-[acyl-carrier protein] + Malonyl-[acyl-carrier protein] => 3-Oxotetradecanoyl-[acp]. Dodecanoyl-[acyl-carrier protein] + Malonyl-[acyl-carrier protein] <=> 3-Oxotetradecanoyl-[acp] + CO2 + Acyl-carrier protein (R04726, EC 2.3.1.179). Catalysed by 3-oxoacyl-[acyl-carrier-protein] synthase II: fabF.
22) 3-Oxotetradecanoyl-[acp] <=> (3R)-3-Hydroxytetradecanoyl-[acyl-carrier protein]. (3R)-3-Hydroxytetradecanoyl-[acyl-carrier protein] + NADP+ <=> 3-Oxotetradecanoyl-[acp] + NADPH + H+ (R04566, EC 1.1.1.100). Catalysed by 3-oxoacyl-[acyl-carrier protein] reductase: MY04_1873, MY04_2545, fabG.
23) (3R)-3-Hydroxytetradecanoyl-[acyl-carrier protein] <=> trans-Tetradec-2-enoyl-[acp]. (3R)-3-Hydroxytetradecanoyl-[acyl-carrier protein] <=> trans-Tetradec-2-enoyl-[acp] + H2O (R04568, EC 4.2.1.59). Catalysed by UDP-3-O-[3-hydroxymyristoyl] N-acetylglucosamine deacetylase / 3-hydroxyacyl-[acyl-carrier-protein] dehydratase: MY04_3731.
24) trans-Tetradec-2-enoyl-[acp] <=> Tetradecanoyl-[acp]. Tetradecanoyl-[acp] + NAD+ <=> trans-Tetradec-2-enoyl-[acp] + NADH + H+ (R04966, EC 1.3.1.9). Catalysed by enoyl-[acyl-carrier protein] reductase / trans-2-enoyl-CoA reductase (NAD+): MY04_3863; enoyl-[acyl-carrier protein] reductase II: MY04_0721.
25) Tetradecanoyl-[acp] + Malonyl-[acyl-carrier protein] => 3-Oxohexadecanoyl-[acp]. Tetradecanoyl-[acp] + Malonyl-[acyl-carrier protein] <=> 3-Oxohexadecanoyl-[acp] + CO2 + Acyl-carrier protein (R04968, EC 2.3.1.179). Catalysed by 3-oxoacyl-[acyl-carrier-protein] synthase II: fabF.
26) 3-Oxohexadecanoyl-[acp] <=> (3R)-3-Hydroxypalmitoyl-[acyl-carrier protein]. (3R)-3-Hydroxypalmitoyl-[acyl-carrier protein] + NADP+ <=> 3-Oxohexadecanoyl-[acp] + NADPH + H+ (R04543, EC 1.1.1.100). Catalysed by 3-oxoacyl-[acyl-carrier protein] reductase: MY04_1873, MY04_2545, fabG.
27) (3R)-3-Hydroxypalmitoyl-[acyl-carrier protein] <=> trans-Hexadec-2-enoyl-[acp]. (3R)-3-Hydroxypalmitoyl-[acyl-carrier protein] <=> trans-Hexadec-2-enoyl-[acp] + H2O (R04544, EC 4.2.1.59). Catalysed by UDP-3-O-[3-hydroxymyristoyl] N-acetylglucosamine deacetylase / 3-hydroxyacyl-[acyl-carrier-protein] dehydratase: MY04_3731.
28) trans-Hexadec-2-enoyl-[acp] <=> Hexadecanoyl-[acp]. Hexadecanoyl-[acp] + NAD+ <=> trans-Hexadec-2-enoyl-[acp] + NADH + H+ (R04969, EC 1.3.1.9). Catalysed by enoyl-[acyl-carrier protein] reductase / trans-2-enoyl-CoA reductase (NAD+): MY04_3863; enoyl-[acyl-carrier protein] reductase II: MY04_0721.

[Fatty acid biosynthesis, initiation (module M00082, complete in this genome)]
1) Acetyl-CoA <=> Malonyl-CoA. ATP + Acetyl-CoA + HCO3- <=> ADP + Orthophosphate + Malonyl-CoA (R00742, EC 6.4.1.2). Catalysed by acetyl-CoA carboxylase, biotin carboxylase subunit: accC (MY04_1084); acetyl-CoA carboxylase carboxyl transferase subunit alpha: MY04_2611; acetyl-CoA carboxylase carboxyl transferase subunit beta: MY04_0066; acetyl-CoA carboxylase biotin carboxyl carrier protein: accB (MY04_1083).
2) Malonyl-CoA => Malonyl-[acyl-carrier protein]. Malonyl-CoA + Acyl-carrier protein <=> CoA + Malonyl-[acyl-carrier protein] (R01626, EC 2.3.1.39). Catalysed by [acyl-carrier-protein] S-malonyltransferase: fabD (MY04_2761).
3) From the substrate of step 1: Acetyl-CoA => Acetyl-[acyl-carrier protein]. Reaction R01624. No gene is listed for this step.
4) Acetyl-[acyl-carrier protein] + Malonyl-[acyl-carrier protein] => Acetoacetyl-[acp]. Reaction R04355 (fabF), as in step 1 of module M00083.
* Alternative to steps 3-4: Acetyl-CoA + Malonyl-[acyl-carrier protein] => Acetoacetyl-[acp]. Acetyl-CoA + Malonyl-[acyl-carrier protein] <=> Acetoacetyl-[acp] + CoA + CO2 (R10707, EC 2.3.1.180). Catalysed by 3-oxoacyl-[acyl-carrier-protein] synthase III: MY04_0443, MY04_1081, MY04_1520, MY04_5303.

[Further reactions]
* Hexadecanoic acid => Palmitoyl-CoA. ATP + Hexadecanoic acid + CoA <=> AMP + Palmitoyl-CoA + Diphosphate (R01280, EC 6.2.1.3). Catalysed by long-chain-fatty-acid---CoA ligase: MY04_0425, MY04_1477, MY04_1965, MY04_3310, MY04_4708.
* Acyl-[acyl-carrier protein] + Malonyl-[acyl-carrier protein] => 3-Oxoacyl-[acyl-carrier protein]. Acyl-[acyl-carrier protein] + Malonyl-[acyl-carrier protein] <=> 3-Oxoacyl-[acyl-carrier protein] + CO2 + Acyl-carrier protein (R02768, EC 2.3.1.179). Catalysed by 3-oxoacyl-[acyl-carrier-protein] synthase II: fabF.
* 3-Oxoacyl-[acyl-carrier protein] <=> (3R)-3-Hydroxyacyl-[acyl-carrier protein]. (3R)-3-Hydroxyacyl-[acyl-carrier protein] + NADP+ <=> 3-Oxoacyl-[acyl-carrier protein] + NADPH + H+ (R02767, EC 1.1.1.100). Catalysed by 3-oxoacyl-[acyl-carrier protein] reductase: MY04_1873, MY04_2545, fabG.
* (3R)-3-Hydroxyacyl-[acyl-carrier protein] <=> trans-2,3-Dehydroacyl-[acyl-carrier protein]. (3R)-3-Hydroxyacyl-[acyl-carrier protein] <=> trans-2,3-Dehydroacyl-[acyl-carrier protein] + H2O (R10208, EC 4.2.1.59). Catalysed by UDP-3-O-[3-hydroxymyristoyl] N-acetylglucosamine deacetylase / 3-hydroxyacyl-[acyl-carrier-protein] dehydratase: MY04_3731.
* trans-2,3-Dehydroacyl-[acyl-carrier protein] <=> Acyl-[acyl-carrier protein]. Acyl-[acyl-carrier protein] + NAD+ <=> trans-2,3-Dehydroacyl-[acyl-carrier protein] + NADH + H+ (R01403, EC 1.3.1.9). Catalysed by enoyl-[acyl-carrier protein] reductase / trans-2-enoyl-CoA reductase (NAD+): MY04_3863; enoyl-[acyl-carrier protein] reductase II: MY04_0721.
* Hexadecanoyl-[acp] + Malonyl-[acyl-carrier protein] => 3-Oxostearoyl-[acp]. Hexadecanoyl-[acp] + Malonyl-[acyl-carrier protein] <=> 3-Oxostearoyl-[acp] + Acyl-carrier protein + CO2 (R07762, EC 2.3.1.179). Catalysed by 3-oxoacyl-[acyl-carrier-protein] synthase II: fabF.
* 3-Oxostearoyl-[acp] <=> (3R)-3-Hydroxyoctadecanoyl-[acyl-carrier protein]. 3-Oxostearoyl-[acp] + NADPH + H+ <=> (3R)-3-Hydroxyoctadecanoyl-[acyl-carrier protein] + NADP+ (R07763, EC 1.1.1.100). Catalysed by 3-oxoacyl-[acyl-carrier protein] reductase: MY04_1873, MY04_2545, fabG.
* (2E)-Octadecenoyl-[acp] <=> Octadecanoyl-[acyl-carrier protein]. (2E)-Octadecenoyl-[acp] + NADH + H+ <=> Octadecanoyl-[acyl-carrier protein] + NAD+ (R07765, EC 1.3.1.9). Catalysed by enoyl-[acyl-carrier protein] reductase II: MY04_0721.
* Long-chain fatty acid => Long-chain acyl-CoA. ATP + Long-chain fatty acid + CoA <=> AMP + Diphosphate + Long-chain acyl-CoA (R00390, EC 6.2.1.3). Catalysed by long-chain-fatty-acid---CoA ligase: MY04_0425, MY04_1477, MY04_1965, MY04_3310, MY04_4708.

[Other genes on the map]
* MY04_2262: acyl carrier protein [K02078]

[Modules complete in this genome]
* beta-Oxidation, acyl-CoA synthesis (M00086)
* Fatty acid biosynthesis, initiation (M00082)
* Fatty acid biosynthesis, elongation (M00083)
